Path2Models BMID000000141970: Galactose metabolism
Organism: Cryptosporidium hominis TU502
11 reactions and 6 genes.
The model assigns no subsystems; reactions are grouped by the KEGG pathway of their KEGG reaction, so a group may be only a fragment of its pathway. Arrows are two-way because the pipeline did not curate directions.

1. alpha-D-Glucose 1-phosphate 1,6-phosphomutase, EC 5.4.2.10, 5.4.2.2, 5.4.2.5, 5.4.2.6, 5.4.2.8
   alpha-D-glucose 6-phosphate(2-) <=> alpha-D-glucose 1-phosphate(2-)  (intracellular)
   Genes: Chro.20343 or MetaCyc_CHRO_20343_MONOMER

2. UTP:alpha-D-glucose-1-phosphate uridylyltransferase, EC 2.7.7.9
   H(+) + diphosphate(3-) + UDP-D-glucose(2-) <=> H(+) + UTP (3-) + alpha-D-glucose 1-phosphate(2-)  (intracellular)

3. UDP-glucose:alpha-D-galactose-1-phosphate uridylyltransferase, EC 2.7.7.12
   alpha-D-galactose 1-phosphate(2-) + UDP-D-glucose(2-) <=> alpha-D-glucose 1-phosphate(2-) + UDP-alpha-D-galactose  (intracellular)

4. UDP-glucose 4-epimerase, EC 5.1.3.2
   UDP-D-glucose(2-) <=> UDP-alpha-D-galactose  (intracellular)
   Genes: Chro.40292 or MetaCyc_CHRO_40292_MONOMER

5. UDP-D-galactopyranose furanomutase, EC 5.4.99.9
   UDP-alpha-D-galactose <=> UDP-alpha-D-galactofuranose  (intracellular)

6. UTP:D-Tagatose 6-phosphate 1-phosphotransferase, EC 2.7.1.11
   2 H(+) + D-tagatose 1,6-bisphosphate + UDP <=> UTP (3-) + D-tagatofuranose 6-phosphate(2-)  (intracellular)
   Genes: Chro.20231

7. ATP:D-tagatose-6-phosphate 1-phosphotransferase, EC 2.7.1.11, 2.7.1.144, 2.7.1.145, 2.7.1.56
   H(+) + D-tagatose 1,6-bisphosphate + ADP <=> ATP + D-tagatofuranose 6-phosphate(2-)  (intracellular)
   Genes: Chro.20231

8. CTP:D-Tagatose 6-phosphate 1-phosphotransferase, EC 2.7.1.11
   2 H(+) + D-tagatose 1,6-bisphosphate + CDP <=> CTP(3-) + D-tagatofuranose 6-phosphate(2-)  (intracellular)
   Genes: Chro.20231

9. ITP:D-Tagatose 6-phosphate 1-phosphotransferase, EC 2.7.1.11
   2 H(+) + D-tagatose 1,6-bisphosphate + IDP <=> ITP(3-) + D-tagatofuranose 6-phosphate(2-)  (intracellular)
   Genes: Chro.20231

10. ATP:alpha-D-glucose 6-phosphotransferase, EC 2.7.1.1, 2.7.1.2
   H(+) + alpha-D-glucose 6-phosphate(2-) + ADP <=> ATP + alpha-D-glucose  (intracellular)
   Genes: Chro.60435

11. alpha-D-Glucose 6-phosphate phosphohydrolase, EC 3.1.3.9
   H2O + alpha-D-glucose 6-phosphate(2-) <=> phosphate + alpha-D-glucose  (intracellular)
   Genes: Chro.60435